Organism: Corynebacterium wankanglinii. Proteins placed by automatic annotation (unreviewed entries).

Sub-pathway: glycine from L-serine
Step 1 of 1: glycine hydroxymethyltransferase (EC 2.1.2.1). Genes: glyA (HMA55_06245, A0A7V9A245)
  (6R)-5,10-methylene-5,6,7,8-tetrahydrofolate + glycine + H2O = (6S)-5,6,7,8-tetrahydrofolate + L-serine [RHEA:15481]

Pathway: glycine biosynthesis (amino-acid biosynthesis) in Corynebacterium wankanglinii.
